(S)-allantoin degradation in Pseudomonas protegens CHA0

Class: Nitrogen metabolism. Proteins placed by automatic annotation (unreviewed entries).

Sub-pathway: (S)-ureidoglycolate from allantoate (aminidohydrolase route)
Step 1 of 1: allantoicase (EC 3.5.3.4). Genes: alc (PFLCHA0_c44390, A0A2C9ERQ5)
  allantoate + H2O = (S)-ureidoglycolate + urea [RHEA:11016]

Not placed at a step:
Member: ureidoglycolate lyase (EC 4.3.2.3). Genes: allA (PFLCHA0_c44400, A0A2C9ERG7)
  (S)-ureidoglycolate = urea + glyoxylate [RHEA:11304]
